Pathway: Valine, leucine and isoleucine degradation - Flavobacterium davisii
KEGG pathway fdv00280
Organism: Flavobacterium davisii (Prokaryotes > Bacteria > Bacteroidota > Flavobacterium)
Derived from the reference map by orthology, which does not show that the pathway is active here.
Only part of this genome's gene assignments is listed here.
Class: Metabolism > Amino acid metabolism

Reactions
- L-Leucine <=> 4-Methyl-2-oxopentanoate. L-Leucine + 2-Oxoglutarate <=> 4-Methyl-2-oxopentanoate + L-Glutamate (R01090, EC 2.6.1.42). Catalysed by branched-chain amino acid aminotransferase: JJC05_14295.
- 3-Methylcrotonyl-CoA => 3-Methylglutaconyl-CoA. ATP + 3-Methylcrotonyl-CoA + HCO3- <=> ADP + Orthophosphate + 3-Methylglutaconyl-CoA (R04138, EC 6.4.1.4). Catalysed by 3-methylcrotonyl-CoA carboxylase beta subunit: JJC05_13845.
- (S)-Methylmalonyl-CoA <=> (R)-Methylmalonyl-CoA. (R)-Methylmalonyl-CoA <=> (S)-Methylmalonyl-CoA (R02765, EC 5.1.99.1). Catalysed by methylmalonyl-CoA/ethylmalonyl-CoA epimerase: mce (JJC05_07025).
- L-Valine <=> 3-Methyl-2-oxobutanoic acid. L-Valine + 2-Oxoglutarate <=> 3-Methyl-2-oxobutanoic acid + L-Glutamate (R01214, EC 2.6.1.42). Catalysed by branched-chain amino acid aminotransferase: JJC05_14295.
- L-Isoleucine <=> (S)-3-Methyl-2-oxopentanoic acid. L-Isoleucine + 2-Oxoglutarate <=> (S)-3-Methyl-2-oxopentanoic acid + L-Glutamate (R02199, EC 2.6.1.42). Catalysed by branched-chain amino acid aminotransferase: JJC05_14295.
